Pathway: O-Antigen repeat unit biosynthesis - Maioricimonas rarisocia
KEGG pathway mri00542
Organism: Maioricimonas rarisocia (Prokaryotes > Bacteria > Planctomycetota > Maioricimonas)
The steps and any description are KEGG's general ones. This genome's genes are matched to them by orthology.
Class: Metabolism > Glycan biosynthesis and metabolism

O-antigen is a repetitive glycan polymer synthesized as the most variable part in the lipopolysaccharide (LPS) biosynthesis (map00541). Structural diversity of O-antigen repeat units results from genetic diversity as summarized here for completely sequenced Escherichia coli genomes, many of which are for pathogenic strains.

## Genes
* Mal4_37830: WecA-like glycosyltransferase [K02851; EC 2.7.8.33, 2.7.8.35]
* Mal4_44350: WecA-like glycosyltransferase [K02851; EC 2.7.8.33, 2.7.8.35]
